# Gastric cancer - Cervus canadensis (wapiti)
KEGG pathway ccad05226
Organism: Cervus canadensis (wapiti) (Eukaryotes > Animals > Mammals > Artiodactyla)
Genes are placed on KEGG's reference pathway by orthology. The organism may not use every step.
Class: Human Diseases > Cancer: specific types

Interactions and regulation (reference wiring, genes placed by orthology):
* CDX2 induces expression of MUC2, CDH17, REG4 and ABCB1/122438222 [ABCB1].
* CDX2 represses expression of SHH.
* WNT1 group (WNT1, WNT2B, WNT2, WNT3A, WNT3, WNT4, WNT5B, WNT5A, WNT6, WNT7B, WNT7A, WNT8A, WNT8B, WNT9B, WNT9A, WNT10A, WNT10B, WNT11, WNT16) activates the complex of LRP6/LRP5 + FZD7 group (FZD7, FZD1, FZD2, FZD3, FZD4, FZD5, FZD8, FZD6, FZD9, FZD10).
* FZD7 group activates DVL3/DVL2/DVL1.
* DVL3/DVL2/DVL1 binds FRAT1/FRAT2.
* DVL3/DVL2/DVL1 inhibits GSK3B.
* The complex of AXIN1/AXIN2 + APC2/APC + GSK3B inhibits the complex of CSNK1A1 group (CSNK1A1, 122434839 [CSNK1A], 122434874 [CSNK1A], 122435051 [CSNK1A], 122435052 [CSNK1A], 122435543 [CSNK1A], 122435544 [CSNK1A]) + CTNNB1 by phosphorylation.
* CTNNB1 activates TCF7 group (TCF7, TCF7L1, TCF7L2, LEF1).
* TCF7 group induces expression of MYC and CCND1.
* Retinoate/9-cis-Retinoic acid activates the complex of RARB + RXRA/RXRB/RXRG (this link is lost in the disease state).
* TP53 has lost its interaction with CDKN1A, GADD45G/GADD45A/GADD45B, BAX, BAK1, DDB2 and POLK.
* EGF activates EGFR.
* EGFR activates SHC1/SHC3/SHC4 and PIK3CA group (PIK3CA, PIK3CD, PIK3R3, PIK3R2, PIK3R1, 122445271 [PIK3CA_B_D]).
* SHC1/SHC3/SHC4 activates GRB2.
* GRB2 activates SOS1/SOS2.
* SOS1/SOS2 activates HRAS group (HRAS, KRAS, NRAS, 122446047 [KRAS]).
* HRAS group activates ARAF/BRAF/RAF1.
* ARAF/BRAF/RAF1 activates MAP2K1 group (MAP2K1, 122440231 [MAP2K2], 122440910 [MAP2K2], 122446062 [MAP2K2]) by phosphorylation.
* MAP2K1 group activates MAPK3/MAPK1/122447261 [ERK] by phosphorylation.
* PIK3CA group activates Phosphatidylinositol-3,4,5-trisphosphate.
* Phosphatidylinositol-3,4,5-trisphosphate activates AKT2/AKT3/AKT1.
* AKT2/AKT3/AKT1 indirectly activates MTOR.
* AKT2/AKT3/AKT1 inhibits TP53 by phosphorylation.
* TP53 inhibits BCL2.
* MTOR activates RPS6KB2/RPS6KB1.
* TERT activates DNA.
* TGFB1/TGFB2/TGFB3 activates the complex of TGFBR1 + TGFBR2.
* The complex of TGFBR1 + TGFBR2 has lost its interaction with SMAD2/SMAD3.
* SMAD2/SMAD3 binds SMAD4.
* SMAD2/SMAD3 induces expression of CDKN2B and CDKN1A (this link is lost in the disease state).
* CDKN1B inhibits the complex of CCNE1/CCNE2 + CDK2 (this link is lost in the disease state).
* The complex of CCNE1/CCNE2 + CDK2 phosphorylates RB1.
* RB1 dissociates from E2F1/E2F2/E2F3.
* CDH1 binds CTNNA1/CTNNA2/CTNNA3 and JUP.
* CDH1 binds CTNNB1 (missing interaction).
* HGF activates MET.
* MET activates GRB2 and GAB1.
* GAB1 activates PIK3CA group.
* AKT2/AKT3/AKT1 inhibits GSK3B.
* FGF1 group (FGF1, FGF2, FGF6, FGF5, FGF3, FGF4, FGF17, FGF20, FGF16, FGF7, FGF8, FGF9, FGF10, FGF18, FGF19, FGF21, FGF23) activates FGFR2.
* FGFR2 activates GRB2 and GAB1.
* TERT activates DNA.
* TP53 induces expression of CDKN1A, GADD45G/GADD45A/GADD45B, BAX, BAK1, DDB2 and POLK (this link is lost in the disease state).

Genes:
* WNT2B (122436531): protein Wnt-2b [K00182]
* WNT2 (122438339): protein Wnt-2 [K00182]
* WNT3A (122439332): protein Wnt-3a [K00312]
* WNT3 (122440141): proto-oncogene Wnt-3 [K00312]
* WNT4 (122426808): protein Wnt-4 isoform X1 [K00408]
* WNT5B (122423100): protein Wnt-5b [K00444]
* WNT5A (122424423): protein Wnt-5a [K00444]
* WNT6 (122426705): protein Wnt-6 [K00445]
* WNT7B (122423904): protein Wnt-7b isoform X1 [K00572]
* WNT7A (122425114): protein Wnt-7a [K00572]
* WNT8A (122439209): protein Wnt-8a isoform X1 [K00714]
* WNT8B (122446043): protein Wnt-8b [K00714]
* PIK3CA (122444906): phosphatidylinositol 4,5-bisphosphate 3-kinase catalytic subunit alpha isoform [K00922; EC 2.7.1.153]
* 122445271: phosphatidylinositol 4 [K00922; EC 2.7.1.153]
* PIK3CD (122451688): phosphatidylinositol 4,5-bisphosphate 3-kinase catalytic subunit delta isoform isoform X1 [K00922; EC 2.7.1.153]
* WNT9B (122440147): protein Wnt-9b [K01064]
* WNT9A (122440612): protein Wnt-9a [K01064]
* WNT10A (122426703): protein Wnt-10a [K01357]
* WNT10B (122427584): protein Wnt-10b [K01357]
* WNT11 (122449784): protein Wnt-11 [K01384]
* WNT16 (122438578): protein Wnt-16 [K01558]
* APC2 (122439955): adenomatous polyposis coli protein 2 isoform X1 [K02085]
* APC (122442941): adenomatous polyposis coli protein isoform X1 [K02085]
* CTNNB1 (122425067): catenin beta-1 [K02105]
* AXIN1 (122433487): axin-1 isoform X1 [K02157]
* BAX (122421035): apoptosis regulator BAX isoform X1 [K02159]
* BCL2 (122425862): apoptosis regulator Bcl-2 isoform X1 [K02161]
* CDK2 (122427513): cyclin-dependent kinase 2 isoform X1 [K02206; EC 2.7.11.22]
* FZD2 (122440461): frizzled-2 [K02235]
* FZD3 (122453133): frizzled-3 isoform X1 [K02329]
* DVL3 (122444865): segment polarity protein dishevelled homolog DVL-3 isoform X1 [K02353]
* DVL2 (122446196): segment polarity protein dishevelled homolog DVL-2 isoform X1 [K02353]
* DVL1 (122452413): segment polarity protein dishevelled homolog DVL-1 isoform X1 [K02353]
* FZD4 (122430895): frizzled-4 [K02354]
* FZD5 (122426066): frizzled-5 [K02375]
* FZD8 (122448204): frizzled-8 [K02375]
* FZD6 (122451193): frizzled-6 [K02376]
* FZD7 (122426021): frizzled-7 [K02432]
* FZD1 (122438068): frizzled-1 [K02432]
* TCF7 (122439921): transcription factor 7 isoform X1 [K02620]
* PIK3R3 (122437038): phosphatidylinositol 3-kinase regulatory subunit gamma isoform X1 [K02649]
* PIK3R2 (122440740): LOW QUALITY PROTEIN: phosphatidylinositol 3-kinase regulatory subunit beta [K02649]
* PIK3R1 (122454626): phosphatidylinositol 3-kinase regulatory subunit alpha isoform X1 [K02649]
* HRAS (122430591): GTPase HRas isoform X1 [K02833]
* FZD9 (122432799): frizzled-9 [K02842]
* FZD10 (122454464): frizzled-10 [K02842]
* LRP6 (122423049): low-density lipoprotein receptor-related protein 6 isoform X1 [K03068]
* LRP5 (122430564): low-density lipoprotein receptor-related protein 5 isoform X1 [K03068]
* FRAT1 (122446679): proto-oncogene FRAT1 [K03069]
* GSK3B (122445589): glycogen synthase kinase-3 beta isoform X1 [K03083; EC 2.7.11.26]
* FRAT2 (122446366): GSK-3-binding protein FRAT2 [K03096]
* SOS1 (122441591): son of sevenless homolog 1 isoform X1 [K03099]
* SOS2 (122443464): son of sevenless homolog 2 isoform X1 [K03099]
* WNT1 (122427439): proto-oncogene Wnt-1 [K03209]
* POLK (122442982): DNA polymerase kappa [K03511; EC 2.7.7.7]
* EGF (122422171): LOW QUALITY PROTEIN: pro-epidermal growth factor [K04357]
* FGF6 (122424018): fibroblast growth factor 6 [K04358]
* FGF5 (122428216): fibroblast growth factor 5 [K04358]
* FGF3 (122431192): fibroblast growth factor 3 [K04358]
* FGF4 (122431410): fibroblast growth factor 4 [K04358]
* FGF17 (122431666): fibroblast growth factor 17 isoform X1 [K04358]
* FGF20 (122432473): fibroblast growth factor 20 [K04358]
* FGF16 (122435907): fibroblast growth factor 16 [K04358]
* FGF7 (122443630): fibroblast growth factor 7 [K04358]
* FGF8 (122446136): fibroblast growth factor 8 isoform X1 [K04358]
* FGF9 (122447460): fibroblast growth factor 9 isoform X1 [K04358]
* FGF10 (122454543): fibroblast growth factor 10 [K04358]
* FGF18 (122454587): fibroblast growth factor 18 [K04358]
* EGFR (122424243): epidermal growth factor receptor [K04361; EC 2.7.10.1]
* GRB2 (122436698): growth factor receptor-bound protein 2 [K04364]
* BRAF (122438725): serine/threonine-protein kinase B-raf isoform X1 [K04365; EC 2.7.11.1]
* RAF1 (122425059): RAF proto-oncogene serine/threonine-protein kinase isoform X1 [K04366; EC 2.7.11.1]
* MAP2K1 (122443062): dual specificity mitogen-activated protein kinase kinase 1 isoform X1 [K04368; EC 2.7.12.2]
* 122440231: dual specificity mitogen-activated protein kinase kinase 2-like [K04369; EC 2.7.12.2]
* 122440910: dual specificity mitogen-activated protein kinase kinase 2-like [K04369; EC 2.7.12.2]
* 122446062: LOW QUALITY PROTEIN: dual specificity mitogen-activated protein kinase kinase 2-like [K04369; EC 2.7.12.2]
* MAPK3 (122433033): mitogen-activated protein kinase 3 [K04371; EC 2.7.11.24]
* 122447261: mitogen-activated protein kinase 1-like [K04371; EC 2.7.11.24]
* MAPK1 (122455309): mitogen-activated protein kinase 1 [K04371; EC 2.7.11.24]
* MYC (122451212): myc proto-oncogene protein [K04377]
* AXIN2 (122425340): axin-2 isoform X1 [K04385]
* TGFBR2 (122424266): TGF-beta receptor type-2 [K04388; EC 2.7.11.30]
* GADD45G (122432031): growth arrest and DNA damage-inducible protein GADD45 gamma [K04402]
* GADD45A (122436847): growth arrest and DNA damage-inducible protein GADD45 alpha [K04402]
* GADD45B (122440181): growth arrest and DNA damage-inducible protein GADD45 beta [K04402]
* TP53 (122445826): cellular tumor antigen P53 [K04451]
* AKT2 (122420500): RAC-beta serine/threonine-protein kinase [K04456; EC 2.7.11.1]
* AKT3 (122452448): RAC-gamma serine/threonine-protein kinase isoform X1 [K04456; EC 2.7.11.1]
* AKT1 (122455107): RAC-alpha serine/threonine-protein kinase [K04456; EC 2.7.11.1]
* TCF7L1 (122441729): transcription factor 7-like 1 isoform X1 [K04490]
* TCF7L2 (122445909): transcription factor 7-like 2 isoform X1 [K04491]
* LEF1 (122422034): lymphoid enhancer-binding factor 1 isoform X1 [K04492]
* SMAD2 (122425874): mothers against decapentaplegic homolog 2 [K04500]
* SMAD4 (122425381): mothers against decapentaplegic homolog 4 [K04501]
* CCND1 (122430666): G1/S-specific cyclin-D1 isoform X1 [K04503]
* TGFBR1 (122453210): TGF-beta receptor type-1 isoform X1 [K04674; EC 2.7.11.30]
* CDKN2B (122452872): cyclin-dependent kinase 4 inhibitor B [K04685]
* RPS6KB2 (122430962): ribosomal protein S6 kinase beta-2 isoform X1 [K04688; EC 2.7.11.1]
* RPS6KB1 (122450141): ribosomal protein S6 kinase beta-1 isoform X1 [K04688; EC 2.7.11.1]
* FGFR2 (122445860): fibroblast growth factor receptor 2 isoform X1 [K05093; EC 2.7.10.1]
* MET (122438342): hepatocyte growth factor receptor isoform X1 [K05099; EC 2.7.10.1]
* HGF (122438250): hepatocyte growth factor isoform X1 [K05460]
* ABCB1 (122438220): ATP-dependent translocase ABCB1 isoform X1 [K05658; EC 7.6.2.2]
* 122438222: ATP-dependent translocase ABCB1-like [K05658; EC 7.6.2.2]
* CDH1 (122421517): cadherin-1 isoform X1 [K05689]
* CTNNA1 (122439856): catenin alpha-1 [K05691]
* CTNNA2 (122441796): catenin alpha-2 isoform X1 [K05691]
* CTNNA3 (122446497): catenin alpha-3 isoform X1 [K05691]
* SHC1 (122432839): SHC-transforming protein 1 isoform X1 [K06279]
* RB1 (122447603): retinoblastoma-associated protein isoform X1 [K06618]
* E2F3 (122429389): transcription factor E2F3 isoform X1 [K06620]
* CDKN1B (122423697): cyclin-dependent kinase inhibitor 1B [K06624]
* CDKN1A (122429747): cyclin-dependent kinase inhibitor 1 [K06625]
* CCNE1 (122421575): G1/S-specific cyclin-E1 isoform X1 [K06626]
* CCNE2 (122450896): G1/S-specific cyclin-E2 isoform X1 [K06626]
* CDH17 (122451374): cadherin 17, LI cadherin [K06811]
* MTOR (122452383): serine/threonine-protein kinase mTOR [K07203; EC 2.7.11.1]
* KRAS (122423876): GTPase KRas isoform X1 [K07827]
* 122446047: GTPase KRas [K07827]
* NRAS (122435924): GTPase NRas [K07828]
* RXRA (122442371): retinoic acid receptor RXR-alpha isoform X1 [K08524]
* RXRB (122429967): retinoic acid receptor RXR-beta isoform X1 [K08525]
* RXRG (122429874): retinoic acid receptor RXR-gamma isoform X1 [K08526]
* RARB (122432566): retinoic acid receptor beta isoform X1 [K08528]
* MLH1 (122424450): DNA mismatch repair protein Mlh1 isoform X1 [K08734]
* ARAF (122434589): serine/threonine-protein kinase A-Raf isoform X1 [K08845; EC 2.7.11.1]
* 122434839: casein kinase I-like [K08957; EC 2.7.11.1]
* 122434874: casein kinase I-like [K08957; EC 2.7.11.1]
* 122435051: casein kinase I-like [K08957; EC 2.7.11.1]
* 122435052: casein kinase I-like [K08957; EC 2.7.11.1]
* 122435543: casein kinase I-like [K08957; EC 2.7.11.1]
* 122435544: casein kinase I-like [K08957; EC 2.7.11.1]
* CSNK1A1 (122439725): casein kinase I isoform X1 [K08957; EC 2.7.11.1]
* E2F2 (122426579): transcription factor E2F2 [K09389]
* GAB1 (122452084): GRB2-associated-binding protein 1 isoform X1 [K09593]
* JUP (122441836): junction plakoglobin [K10056]
* DDB2 (122450465): DNA damage-binding protein 2 isoform X1 [K10140]
* MUC2 (122430759): mucin-2 [K10955]
* TERT (122454290): telomerase reverse transcriptase isoform X1 [K11126; EC 2.7.7.49]
* SHH (122438805): sonic hedgehog protein isoform X1 [K11988]
* TGFB1 (122420314): transforming growth factor beta-1 proprotein [K13375]
* TGFB2 (122452400): transforming growth factor beta-2 proprotein isoform X1 [K13376]
* TGFB3 (122443885): transforming growth factor beta-3 proprotein [K13377]
* BAK1 (122430151): bcl-2 homologous antagonist/killer [K14021]
* SHC3 (122431762): SHC-transforming protein 3 isoform X1 [K17448]
* SHC4 (122443633): SHC-transforming protein 4 [K17449]
* E2F1 (122448331): transcription factor E2F1 [K17454]
* FGF1 (122439770): fibroblast growth factor 1 isoform X1 [K18496]
* FGF2 (122453183): fibroblast growth factor 2 [K18497]
* CDX2 (122447576): homeobox protein CDX2 [K22234]
* REG4 (122435332): regenerating islet-derived protein 4 [K22244]
* FGF23 (122424008): fibroblast growth factor 23 [K22428]
* FGF21 (122421659): fibroblast growth factor 21 [K22429]
* FGF19 (122431275): fibroblast growth factor 19 [K22603]
* SMAD3 (122443073): mothers against decapentaplegic homolog 3 [K23605]
